Organism: Phycicoccus endophyticus JCM 31784, genome GCF_014395645.1 (Actinomycetota); 8 of 12 orthologous groups of one pathway present.

- AtpA, FoF1-type ATP synthase, alpha subunit (COG0056; EC 7.1.2.2): H9L10_RS08725 (WP_166100835.1, 546 aa)
- AtpD, FoF1-type ATP synthase, beta subunit (COG0055; EC 7.1.2.2): H9L10_RS08715 (WP_166100831.1, 485 aa)
- AtpG, FoF1-type ATP synthase, gamma subunit (COG0224; EC 7.1.2.2): H9L10_RS08720 (WP_166100833.1, 299 aa)
- AtpH, FoF1-type ATP synthase, delta subunit (COG0712; EC 7.1.2.2): H9L10_RS08730 (WP_166100837.1, 271 aa)
- AtpC, FoF1-type ATP synthase, epsilon subunit (COG0355; EC 7.1.2.2): H9L10_RS08710 (WP_166100827.1, 88 aa)
- AtpB, FoF1-type ATP synthase, membrane subunit a (COG0356; EC 7.1.2.2): H9L10_RS08745 (WP_166100842.1, 276 aa)
- AtpF, FoF1-type ATP synthase, membrane subunit b or b' (COG0711; EC 7.1.2.2): H9L10_RS08735 (WP_166100840.1, 196 aa)
- AtpE, FoF1-type ATP synthase, membrane subunit c/Archaeal/vacuolar-type H+-ATPase, subunit K (COG0636; EC 7.1.2.2): H9L10_RS08740 (WP_030527793.1, 73 aa)
Not found in this genome: AtpI (COG3312), AtpZ (COG5336), Atp1 (COG5756), AtpR (COG5757)

Pathway or system: FoF1-type ATP synthase.
